Biosynthesis of various other secondary metabolites - Prauserella marina
KEGG pathway pmad00997
Organism: Prauserella marina (Prokaryotes > Bacteria > Actinomycetota > Prauserella)
Genes are placed on KEGG's reference pathway by orthology. The organism may not use every step.
Class: Metabolism > Biosynthesis of other secondary metabolites

Reactions:
* Dimethylallyl diphosphate + Isopentenyl diphosphate <=> Diphosphate + Geranyl diphosphate (R01658, EC 2.5.1.1). Catalysed by geranylgeranyl diphosphate synthase, type I: BAY61_14055, BAY61_17445, BAY61_23840.
* Geranyl diphosphate + Isopentenyl diphosphate <=> Diphosphate + trans,trans-Farnesyl diphosphate (R02003, EC 2.5.1.10). Catalysed by geranylgeranyl diphosphate synthase, type I: BAY61_14055, BAY61_17445, BAY61_23840.
* trans,trans-Farnesyl diphosphate + Isopentenyl diphosphate <=> Diphosphate + Geranylgeranyl diphosphate (R02061, EC 2.5.1.29). Catalysed by geranylgeranyl diphosphate synthase, type I: BAY61_14055, BAY61_17445, BAY61_23840.
* L-Tyrosine => (2S)-3-(4-Hydroxyphenyl)-2-isocyanopropanoate. L-Tyrosine + D-Ribulose 5-phosphate <=> (2S)-3-(4-Hydroxyphenyl)-2-isocyanopropanoate + Hydroxyacetone + Formaldehyde + Orthophosphate + H2O (R12150, EC 4.1.99.24). Catalysed by L-tyrosine isonitrile synthase: BAY61_18530.
* O-Phospho-L-serine => N-[(2S)-2-Amino-2-carboxyethyl]-L-glutamate. O-Phospho-L-serine + L-Glutamate <=> N-[(2S)-2-Amino-2-carboxyethyl]-L-glutamate + Orthophosphate (R11705, EC 2.5.1.140). Catalysed by N-(2-amino-2-carboxyethyl)-L-glutamate synthase: BAY61_28570.
* N-[(2S)-2-Amino-2-carboxyethyl]-L-glutamate => L-2,3-Diaminopropanoate. N-[(2S)-2-Amino-2-carboxyethyl]-L-glutamate + NAD+ + H2O <=> 2-Oxoglutarate + L-2,3-Diaminopropanoate + NADH + H+ (R11655, EC 1.5.1.51). Catalysed by N-[(2S)-2-amino-2-carboxyethyl]-L-glutamate dehydrogenase: BAY61_28575.
* L-2,3-Diaminopropanoate => 2-[(L-Alanin-3-ylcarbamoyl)methyl]-2-hydroxybutanedioate. ATP + L-2,3-Diaminopropanoate + Citrate <=> AMP + Diphosphate + 2-[(L-Alanin-3-ylcarbamoyl)methyl]-2-hydroxybutanedioate (R12308, EC 6.3.2.54). Catalysed by L-2,3-diaminopropanoate---citrate ligase: BAY61_28585.
* 2-[(L-Alanin-3-ylcarbamoyl)methyl]-2-hydroxybutanedioate => 2-[(2-Aminoethylcarbamoyl)methyl]-2-hydroxybutanedioate. 2-[(L-Alanin-3-ylcarbamoyl)methyl]-2-hydroxybutanedioate <=> 2-[(2-Aminoethylcarbamoyl)methyl]-2-hydroxybutanedioate + CO2 (R12309, EC 4.1.1.117). Catalysed by 2-[(L-alanin-3-ylcarbamoyl)methyl]-2-hydroxybutanedioate decarboxylase: BAY61_28595.
* 2-[(2-Aminoethylcarbamoyl)methyl]-2-hydroxybutanedioate => 2-[(L-Alanin-3-ylcarbamoyl)methyl]-3-(2-aminoethylcarbamoyl)-2-hydroxypropanoate. ATP + 2-[(2-Aminoethylcarbamoyl)methyl]-2-hydroxybutanedioate + L-2,3-Diaminopropanoate <=> AMP + Diphosphate + 2-[(L-Alanin-3-ylcarbamoyl)methyl]-3-(2-aminoethylcarbamoyl)-2-hydroxypropanoate (R12311, EC 6.3.2.55). Catalysed by 2-[(L-alanin-3-ylcarbamoyl)methyl]-3-(2-aminoethylcarbamoyl)-2-hydroxypropanoate/diaminobutyryl-citryl-ethanolamine synthase: BAY61_28590.
* 2-[(L-Alanin-3-ylcarbamoyl)methyl]-3-(2-aminoethylcarbamoyl)-2-hydroxypropanoate => Staphyloferrin B. ATP + 2-[(L-Alanin-3-ylcarbamoyl)methyl]-3-(2-aminoethylcarbamoyl)-2-hydroxypropanoate + 2-Oxoglutarate <=> AMP + Diphosphate + Staphyloferrin B (R12312, EC 6.3.2.56). Catalysed by staphyloferrin B/achromobactin synthase: BAY61_28580.
